STK24: predicted functional interactions
Reactome functional interaction network. Organism: Homo sapiens.

STK24 has a predicted functional interaction (classifier score) with CAB39 (0.90), CAB39L (0.89), MAP4K4 (0.92), NEK4 (0.92), PDCD10 (0.96), PI4KB (0.89), PPP2CA (0.91), PPP2R1A (0.93), PRKCI (0.91), STK25 (0.96), STRN3 (0.89), TAOK2 (0.92), TLK2 (0.92).